Two-component system - Metallosphaera javensis
KEGG pathway mjn02020
Organism: Metallosphaera javensis (Prokaryotes > Archaea > Thermoproteota > Metallosphaera)
Projected from a reference pathway through KEGG orthologs, so not all of it need apply to this organism.
Class: Environmental Information Processing > Signal transduction

Two-component signal transduction systems enable bacteria to sense, respond, and adapt to changes in their environment or in their intracellular state. Each two-component system consists of a sensor protein-histidine kinase (HK) and a response regulator (RR). In the prototypical two-component pathway, the sensor HK phosphorylates its own conserved His residue in response to a signal(s) in the environment. Subsequently, the phosphoryl group of HK is transferred onto a specific Asp residue on the RR. The activated RR can then effect changes in cellular physiology, often by regulating gene expression. Two-component pathways thus often enable cells to sense and respond to stimuli by inducing changes in transcription.

Interactions and regulation (reference wiring, genes placed by orthology)
- Key: -> activation, -| inhibition, => induced expression, =| repressed expression, --- binding, -+- dissociation, ..> indirect effect, -/- lost interaction, ... state change.
- Hydrogen is linked to the complex of MjAS7_1760 [hupU] + MjAS7_1759 [hupV]/MjAS7_1756 [hupV] (relation type not given)

Genes
- MjAS7_1054: L-malyl-CoA/beta-methylmalyl-CoA lyase [K01644; EC 4.1.3.34]
- MjAS7_0723: triphosphoribosyl-dephospho-CoA synthetase [K05966; EC 2.4.2.52]
- MjAS7_0618: NAD-dependent malic enzyme [K00027; EC 1.1.1.38]
- MjAS7_2135: NAD-dependent malic enzyme [K00027; EC 1.1.1.38]
- MjAS7_1362: glutamine synthetase [K01915; EC 6.3.1.2]
- MjAS7_2723: glutamine synthetase [K01915; EC 6.3.1.2]
- MjAS7_0890: acetyl-CoA acetyltransferase [K00626; EC 2.3.1.9]
- MjAS7_0891: acetyl-CoA acetyltransferase [K00626; EC 2.3.1.9]
- MjAS7_1066: acetyl-CoA acetyltransferase [K00626; EC 2.3.1.9]
- MjAS7_1082: acetyl-CoA acetyltransferase [K00626; EC 2.3.1.9]
- MjAS7_1422: 3-ketoacyl-CoA thiolase [K00626; EC 2.3.1.9]
- MjAS7_2762: acetyl-CoA synthetase [K00626; EC 2.3.1.9]
- MjAS7_1760: hydrogenase [K23548; EC 1.12.99.6]
- MjAS7_1759: F420-non-reducing hydrogenase subunit A [K23549; EC 1.12.99.6]
- MjAS7_1756: sulfhydrogenase 1 subunit alpha [K23549; EC 1.12.99.6]
- MjAS7_1781: [Ni/Fe] hydrogenase, group 1, small subunit [K06282; EC 1.12.99.6]
- MjAS7_1782: [Ni/Fe] hydrogenase, group 1, large subunit [K06281; EC 1.12.99.6]
